GMP biosynthesis in Desulfolutivibrio sulfodismutans

Class: Purine metabolism. Proteins placed by automatic annotation (unreviewed entries).

Sub-pathway: GMP from XMP (L-Gln route)
Step 1 of 1: GMP synthase (glutamine-hydrolyzing) (EC 6.3.5.2). Genes: guaA (G3N56_09630, A0A7K3NLD9)
  XMP + L-glutamine + ATP + H2O = GMP + L-glutamate + AMP + diphosphate + 2 H(+) [RHEA:11680]
